A KEGG organism pathway
Organism: Candidatus Solibacter usitatus (Prokaryotes > Bacteria > Acidobacteriota > Solibacter)
Projected from a reference pathway through KEGG orthologs, so not all of it need apply to this organism.

[Reactions]
- Daidzin => Daidzein. Daidzin + H2O <=> Daidzein + beta-D-Glucose (R13051, EC 3.2.1.21). Catalysed by beta-glucosidase: Acid_2660, Acid_5006, Acid_6936; beta-glucosidase: Acid_2768.
- Genistin => Genistein. Genistin + H2O <=> Genistein + beta-D-Glucose (R13052, EC 3.2.1.21). Catalysed by beta-glucosidase: Acid_2660, Acid_5006, Acid_6936; beta-glucosidase: Acid_2768.
- Rutin => Isoquercitrin. Rutin + H2O <=> Isoquercitrin + beta-L-Rhamnose (R13063, EC 3.2.1.40). Catalysed by alpha-L-rhamnosidase: Acid_3742, Acid_5559.
- Isoquercitrin => Quercetin. Isoquercitrin + H2O <=> Quercetin + beta-D-Glucose (R13065, EC 3.2.1.21). Catalysed by beta-glucosidase: Acid_2660, Acid_5006, Acid_6936; beta-glucosidase: Acid_2768.
- Naringin => Naringenin 7-O-beta-D-glucoside. Naringin + H2O <=> Naringenin 7-O-beta-D-glucoside + beta-L-Rhamnose (R13064, EC 3.2.1.40). Catalysed by alpha-L-rhamnosidase: Acid_3742, Acid_5559.
- Naringenin 7-O-beta-D-glucoside => Naringenin. Naringenin 7-O-beta-D-glucoside + H2O <=> Naringenin + beta-D-Glucose (R13081, EC 3.2.1.21). Catalysed by beta-glucosidase: Acid_2660, Acid_5006, Acid_6936; beta-glucosidase: Acid_2768.

The pathway described above: Degradation of flavonoids - Candidatus Solibacter usitatus
KEGG pathway sus00946
Class: Metabolism > Biosynthesis of other secondary metabolites
